Organism: Caulobacter zeae. Proteins placed by automatic annotation (unreviewed entries).

Sub-pathway: 7,8-dihydroneopterin triphosphate from GTP
Step 1 of 1: GTP cyclohydrolase I (EC 3.5.4.16). Genes: folE (SGCZBJ_04875, A0A2N5DNT3)
  GTP + H2O = 7,8-dihydroneopterin 3'-triphosphate + formate + H(+) [RHEA:17473]

Pathway: 7,8-dihydroneopterin triphosphate biosynthesis (cofactor biosynthesis) in Caulobacter zeae.
